Vitamin B6 metabolism in Lactobacillus ruminis ERR2221165
Subsystem of AGORA2 Lactobacillus ruminis ERR2221165, a genome-scale metabolic model of Lactobacillus ruminis ERR2221165, version 2.01. It holds 7 reactions and 6 genes.
Reactions are grouped by the subsystem they have in other AGORA2 strains.

- D-Erythrose 4-phosphate + H2O + NAD+ <-> 4-Phospho-D-erythronate + 2 H+ + NADH in the cytoplasm. Erythrose 4-phosphate dehydrogenase (EC 1.2.1.72), encoded by ERR2221165.contigs.RAST.CDS.1805.
- Glyceraldehyde 3-phosphate + L-glutamine + D-ribulose 5-phosphate(2-) -> L-glutamate + 3 H2O + H+ + phosphate + Pyridoxal 5-phosphate in the cytoplasm. Pyridoxine biosynthesis glutamine amidotransferase (EC 2.4.2.-), encoded by ERR2221165.contigs.RAST.CDS.1455 or ERR2221165.contigs.RAST.CDS.1456.
- L-glutamate + 2-Oxo-3-hydroxy-4-phosphobutanoate <-> 2-Oxoglutarate + O-Phospho-4-hydroxy-L-threonine in the cytoplasm. O-Phospho-4-hydroxy-L-threonine:2-oxoglutarate aminotransferase (EC 2.6.1.52), encoded by ERR2221165.contigs.RAST.CDS.1585.
- H2O + O-Phospho-4-hydroxy-L-threonine -> 4-Hydroxy-L-threonine + phosphate in the cytoplasm. 4-Hydroxy-L-threonine synthase (EC 4.2.3.1), encoded by ERR2221165.contigs.RAST.CDS.2094.
- ATP + Pyridoxamine -> ADP + H+ + Pyridoxamine 5-phosphate in the cytoplasm. Pyridoxamine Kinase (EC 2.7.1.35), encoded by ERR2221165.contigs.RAST.CDS.200.
- ATP + Pyridoxal -> ADP + H+ + Pyridoxal 5-phosphate in the cytoplasm. Pyridoxal Kinase (EC 2.7.1.35), encoded by ERR2221165.contigs.RAST.CDS.200.
- ATP + Pyridoxine -> ADP + H+ + Pyridoxine 5-phosphate in the cytoplasm. Pyridoxine Kinase (EC 2.7.1.35), encoded by ERR2221165.contigs.RAST.CDS.200.

Genes: ERR2221165.contigs.RAST.CDS.2094, ERR2221165.contigs.RAST.CDS.1805, ERR2221165.contigs.RAST.CDS.1585, ERR2221165.contigs.RAST.CDS.1455, ERR2221165.contigs.RAST.CDS.1456, ERR2221165.contigs.RAST.CDS.200